Organism: Miscanthus sinensis
Source: MapMan bin assignment (PLAZA 5.0)

Genes assigned to this bin (19):
Misin03G227000, Misin03G234200, Misin03G234300, Misin03G345400, Misin03G345500, Misin04G248400, Misin04G262300, Misin04G367000, Misin04G367100, Misin05G106000, Misin05G357800, Misin05G357900, Misin06G063800, Misin06G357700, Misin06G357800, Misin07G223400, Misin07G302600, Misin13G113900, Misin14G116000

MapMan bin: RNA processing > RNA modification > tRNA-derived fragment biogenesis > T2-type RNase (RNS)
Identifier: 16.5.11.1
Parent bin: RNA processing > RNA modification > tRNA-derived fragment biogenesis
